Purine biosynthesis in Candidatus Atelocyanobacterium thalassa isolate ALOHA

Genome GCF_000025125.1 (Cyanobacteriota); 2 of 20 orthologous groups present.

- GuaA1, GMP synthase, glutamine amidotransferase domain (COG0518; EC 6.3.5.2): UCYN_RS01335 (WP_041487816.1, 525 aa)
- GuaA2, GMP synthase, PP-ATPase domain/subunit (COG0519; EC 6.3.5.2): UCYN_RS01335 (WP_041487816.1, 525 aa)
Not found in this genome: PurF (COG0034), PurD (COG0151), PurN (COG0299), PurT (COG0027), PurU (COG0788), PurL1 (COG0046), PurL2 (COG0047), PurS (COG1828), PurM (COG0150), PurK (COG0026), PurE (COG0041), PurC (COG0152), PurB (COG0015), PurH (COG0138), PurP (COG1759), PurO (COG3363), PurA (COG0104), GuaB (COG0516)
